# MAP4K5
Organism: Homo sapiens
Modification: phosphorylation
Evidence: text mining, prediction, high-throughput screens or automatic expansion of pathway diagrams; not curated as such by hand; the effect may be indirect
Protein name: Mitogen-activated protein kinase kinase kinase kinase 5

Proteins and sites reported downstream:
1. MAP3K1: Thr1400 [NCI-PID; PMID 9712898]; Thr1412 [NCI-PID; PMID 9712898]
2. RAB8A: Thr72 [Sparser; PMID 32227113]
3. STUB1: Thr271 [PhosphoNetworks]